# Butanoate metabolism - Lachancea thermotolerans
KEGG pathway lth00650
Organism: Lachancea thermotolerans (Eukaryotes > Fungi > Ascomycetes > Saccharomycetes)
Derived from the reference map by orthology, which does not show that the pathway is active here.
Class: Metabolism > Carbohydrate metabolism

GABA (gamma-Aminobutyrate) shunt (module M00027, complete in this genome):
Step 1: L-Glutamate => 4-Aminobutanoate. L-Glutamate <=> 4-Aminobutanoate + CO2 (R00261, EC 4.1.1.15). Catalysed by glutamate decarboxylase: KLTH0E14080g.
Step 2: 4-Aminobutanoate <=> Succinate semialdehyde. 4-Aminobutanoate + 2-Oxoglutarate <=> Succinate semialdehyde + L-Glutamate (R01648, EC 2.6.1.19). Catalysed by 4-aminobutyrate aminotransferase / (S)-3-amino-2-methylpropionate transaminase: KLTH0H08976g.
Step 3: Succinate semialdehyde => Succinate. Succinate semialdehyde + NAD+ + H2O <=> Succinate + NADH + H+ (R00713, EC 1.2.1.16). Catalysed by succinate-semialdehyde dehydrogenase / glutarate-semialdehyde dehydrogenase: KLTH0G16126g, KLTH0H08162g. Alternatively: Succinate semialdehyde + NADP+ + H2O <=> Succinate + NADPH + H+ (R00714, EC 1.2.1.16, 1.2.1.79). Catalysed by succinate-semialdehyde dehydrogenase / glutarate-semialdehyde dehydrogenase: KLTH0G16126g, KLTH0H08162g.

Further reactions:
- Acetyl-CoA <=> Acetoacetyl-CoA. 2 Acetyl-CoA <=> CoA + Acetoacetyl-CoA (R00238, EC 2.3.1.9). Catalysed by acetyl-CoA C-acetyltransferase: KLTH0E11154g.
- Acetoacetyl-CoA + Acetyl-CoA => (S)-3-Hydroxy-3-methylglutaryl-CoA. (S)-3-Hydroxy-3-methylglutaryl-CoA + CoA <=> Acetyl-CoA + H2O + Acetoacetyl-CoA (R01978, EC 2.3.3.10). Catalysed by hydroxymethylglutaryl-CoA synthase: KLTH0E16192g.
- Pyruvate => (S)-2-Acetolactate. (S)-2-Acetolactate + CO2 <=> 2 Pyruvate (R00226, EC 2.2.1.6). Catalysed by acetolactate synthase I/II/III large subunit: KLTH0D04532g; acetolactate synthase I/III small subunit: KLTH0H12342g.
- (R)-Acetoin <=> (R,R)-Butane-2,3-diol. (R,R)-Butane-2,3-diol + NAD+ <=> (R)-Acetoin + NADH + H+ (R02946, EC 1.1.1.4). Catalysed by (R,R)-butanediol dehydrogenase / meso-butanediol dehydrogenase / diacetyl reductase: KLTH0D00616g.
- Diacetyl => (R)-Acetoin. (R)-Acetoin + NAD+ <=> Diacetyl + NADH + H+ (R02855, EC 1.1.1.303). Catalysed by (R,R)-butanediol dehydrogenase / meso-butanediol dehydrogenase / diacetyl reductase: KLTH0D00616g.
- 2-Oxoglutarate => 2-Hydroxyglutarate. 2-Hydroxyglutarate + FAD <=> 2-Oxoglutarate + FADH2 (R03534, EC 1.1.99.2). Catalysed by 2-hydroxyglutarate dehydrogenase: KLTH0F09526g.
- meso-2,3-Butanediol <=> (S)-Acetoin. meso-2,3-Butanediol + NAD+ <=> (S)-Acetoin + NADH + H+ (R10504, EC 1.1.1.-). Catalysed by (R,R)-butanediol dehydrogenase / meso-butanediol dehydrogenase / diacetyl reductase: KLTH0D00616g.

Compounds on the reference map, across all species:
Pyruvate; Acetyl-CoA; L-Glutamate; 2-Oxoglutarate; Succinate; Succinyl-CoA; Fumarate; Methanol; Butanoyl-CoA; Acetoacetate; Acetone; Succinate semialdehyde; Butanoic acid; Acetoacetyl-CoA; 4-Aminobutanoate; (S)-3-Hydroxy-3-methylglutaryl-CoA; (R)-Malate; Diacetyl; (R)-Acetoin; Crotonoyl-CoA; 4-Hydroxybutanoic acid; (R)-3-Hydroxybutanoate; (S)-3-Hydroxybutanoyl-CoA; Maleic acid; Butanal; (S)-Acetoin; Propan-2-ol; Vinylacetyl-CoA; Glutaconyl-1-CoA; Butanoylphosphate; 2-Hydroxyglutarate; (R,R)-Butane-2,3-diol; (S,S)-Butane-2,3-diol; 2-Hydroxyglutaryl-CoA; (R)-3-Hydroxybutanoyl-CoA; (R)-3-((R)-3-Hydroxybutanoyloxy)butanoate; (S)-2-Acetolactate; 1-Butanol; Poly-beta-hydroxybutyrate; 3-Butynoate; 3-Butyn-1-al; 3-Butyn-1-ol; 4-Hydroxybutyryl-CoA; Methyl acetate; meso-2,3-Butanediol; Propane; Butane

Modules complete in this genome:
- GABA (gamma-Aminobutyrate) shunt (M00027)

Related pathways:
- Glycolysis / Gluconeogenesis; Citrate cycle (TCA cycle); Alanine, aspartate and glutamate metabolism; Arginine and proline metabolism; Pyruvate metabolism; Vitamin B6 metabolism
